Pyruvate fermentation to lactate in Pomatostomus ruficeps

Class: Fermentation. Proteins placed by automatic annotation (unreviewed entries).

Sub-pathway: (S)-lactate from pyruvate
Step 1 of 1: L-lactate dehydrogenase (EC 1.1.1.27). Genes: Ldhb (POSRUF_R02925, A0A7L2T1S4), Ldha (POSRUF_R07518, A0A7L2TXM0)
  (S)-lactate + NAD(+) = pyruvate + NADH + H(+) [RHEA:23444]
